# Propanoate metabolism - Dichelobacter nodosus
KEGG pathway dno00640
Organism: Dichelobacter nodosus (Prokaryotes > Bacteria > other Gammaproteobacteria > Dichelobacter)
Derived from the reference map by orthology, which does not show that the pathway is active here.
Class: Metabolism > Carbohydrate metabolism

Reactions:
* Propanoyl phosphate <=> Propanoyl-CoA. Propanoyl-CoA + Orthophosphate <=> Propanoyl phosphate + CoA (R00921, EC 2.3.1.8). Catalysed by phosphate acetyltransferase: pta (DNO_0448).
* 2-Oxobutanoate <=> Propanoyl-CoA. 2-Oxobutanoate + CoA <=> Propanoyl-CoA + Formate (R06987, EC 2.3.1.54). Catalysed by formate C-acetyltransferase: pflB (DNO_1334).
* Enzyme N6-(dihydrolipoyl)lysine => Enzyme N6-(lipoyl)lysine. Enzyme N6-(dihydrolipoyl)lysine + NAD+ <=> Enzyme N6-(lipoyl)lysine + NADH + H+ (R07618, EC 1.8.1.4). Catalysed by dihydrolipoyl dehydrogenase: lpdA (DNO_1100).
* Propanoate <=> Propanoyl phosphate. ATP + Propanoate <=> ADP + Propanoyl phosphate (R01353, EC 2.7.2.1). Catalysed by acetate kinase: ackA (DNO_0447).
* Propenoyl-CoA => Propanoyl-CoA. Propanoyl-CoA + NADP+ <=> Propenoyl-CoA + NADPH + H+ (R00919, EC 1.3.1.-). Catalysed by acrylyl-CoA reductase (NADPH): DNO_0367.
* Acetyl-CoA => Malonyl-CoA. ATP + Acetyl-CoA + HCO3- <=> ADP + Orthophosphate + Malonyl-CoA (R00742, EC 6.4.1.2). Catalysed by acetyl-CoA carboxylase, biotin carboxylase subunit: accC (DNO_0421); acetyl-CoA carboxylase carboxyl transferase subunit alpha: accA (DNO_1091); acetyl-CoA carboxylase carboxyl transferase subunit beta: accD (DNO_0405); acetyl-CoA carboxylase biotin carboxyl carrier protein: accB (DNO_0420).
* Succinate <=> Succinyl-CoA. ATP + Succinate + CoA <=> ADP + Orthophosphate + Succinyl-CoA (R00405, EC 6.2.1.5). Catalysed by succinyl-CoA synthetase alpha subunit: sucD (DNO_1313); succinyl-CoA synthetase beta subunit: suC (DNO_1312).

Compounds on the reference map, across all species:
Acetyl-CoA; Succinate; Thiamin diphosphate; Malonyl-CoA; Succinyl-CoA; beta-Alanine; Propanoyl-CoA; 2-Oxobutanoate; Glycerone phosphate; Propanoate; (S)-Lactate; 3-Oxopropanoate; (S)-Lactaldehyde; Propanal; Acrylic acid; Methylglyoxal; Propane-1,2-diol; (S)-Methylmalonyl-CoA; Propynoate; Lactoyl-CoA; Propenoyl-CoA; 3-Hydroxypropanoate; (R)-Methylmalonyl-CoA; Methylmalonate; 2-Methylcitrate; beta-Alanyl-CoA; Propanoyl phosphate; (Z)-But-2-ene-1,2,3-tricarboxylate; (2S,3R)-3-Hydroxybutane-1,2,3-tricarboxylate; Hydroxyacetone; 3-Hydroxypropionyl-CoA; Propane-1-ol; Propionyladenylate; 2-Hydroxybutanoic acid; 3-Oxopropionyl-CoA; (S)-Methylmalonate semialdehyde; Enzyme N6-(lipoyl)lysine; Enzyme N6-(dihydrolipoyl)lysine; 2-(alpha-Hydroxypropyl)thiamine diphosphate; Enzyme N6-(S-propyldihydrolipoyl)lysine; 2-Methyl-trans-aconitate

Related pathways:
* Glycolysis / Gluconeogenesis; Citrate cycle (TCA cycle); Glycine, serine and threonine metabolism; Cysteine and methionine metabolism; Valine, leucine and isoleucine degradation; Pyruvate metabolism; Pantothenate and CoA biosynthesis
